Organism: Pedobacter kyungheensis. Proteins placed by automatic annotation (unreviewed entries).

Sub-pathway: L-glutamate from L-proline
Step 2 of 2: L-glutamate gamma-semialdehyde dehydrogenase (EC 1.2.1.88). Genes: OC25_09745 (A0A0C1FMM6)
  L-glutamate 5-semialdehyde + NAD(+) + H2O = L-glutamate + NADH + 2 H(+) [RHEA:30235]

Pathway: L-proline degradation into L-glutamate (amino-acid degradation) in Pedobacter kyungheensis.
